Organism: Liquorilactobacillus hordei DSM 19519. Proteins placed by automatic annotation (unreviewed entries).

Sub-pathway: UDP-alpha-D-glucuronate from UDP-alpha-D-glucose
Step 1 of 1: UDP-glucose 6-dehydrogenase (EC 1.1.1.22). Genes: FC92_GL001880 (A0A0R1MSP0), FC92_GL001821 (A0A0R1MUV6)
  UDP-alpha-D-glucose + 2 NAD(+) + H2O = UDP-alpha-D-glucuronate + 2 NADH + 3 H(+) [RHEA:23596]

Pathway: UDP-alpha-D-glucuronate biosynthesis (nucleotide-sugar biosynthesis) in Liquorilactobacillus hordei DSM 19519.
